LPS core biosynthesis in Flavobacterium cerinum

Class: Bacterial outer membrane biogenesis. Proteins placed by automatic annotation (unreviewed entries).

Member: lipid IVA 3-deoxy-D-manno-octulosonic acid transferase (EC 2.4.99.12). Genes: EPI11_15635 (A0A3S3QFM8)
  lipid IVA (E. coli) + CMP-3-deoxy-beta-D-manno-octulosonate = alpha-Kdo-(2->6)-lipid IVA (E. coli) + CMP + H(+) [RHEA:28066]
